One subsystem of Gut microbiome atlas model msp_0820, a genome-scale metabolic model of unclassified Lachnoclostridium (metagenomic species pangenome msp_0820): 8 reactions.
The model file names no subsystems; reactions are grouped by the subsystem or pathway that their identifiers have in BiGG, VMH, KEGG or MetaCyc, so a group may be only a fragment of its pathway.

- H2O + Dutch liquid ⇌ H+ + Cl- + 2-Chloroethanol in the cytosol. 1,2-Dichloroethane halidohydrolase (EC 3.8.1.5), no gene assigned.
- H2O + trans-1,3-Dichloropropene ⇌ H+ + Cl- + trans-3-Chloro-2-propene-1-ol in the cytosol. trans-1,3-Dichloropropene chlorohydrolase (EC 3.8.1.5), no gene assigned.
- H2O + cis-1,3-Dichloropropene ⇌ H+ + Cl- + cis-3-Chloro-2-propene-1-ol in the cytosol. cis-1,3-Dichloropropene chlorohydrolase (EC 3.8.1.5), no gene assigned.
- NAD + cis-3-Chloro-2-propene-1-ol ⇌ NADH + H+ + cis-3-Chloroallyl aldehyde in the cytosol. cis-3-Chloro-2-propene-1-ol:NAD+ oxidoreductase (EC 1.1.1.1), no gene assigned.
- H2O + cis-3-Chloroallyl aldehyde → 3 H+ + cis-3-Chloroacrylic acid in the cytosol. rxn06890 (EC 1.2.1.3), no gene assigned.
- NAD + trans-3-Chloro-2-propene-1-ol ⇌ NADH + H+ + 3-Chloroallyl aldehyde in the cytosol. trans-3-Chloro-2-propene-1-ol:NAD+ oxidoreductase (EC 1.1.1.1), no gene assigned.
- H2O + 3-Chloroallyl aldehyde → 3 H+ + trans-3-Chloroacrylic acid in the cytosol. rxn03552 (EC 1.2.1.3), no gene assigned.
- H2O + NAD + 2-Chloroethanal → NADH + 2 H+ + Chloroacetic acid in the cytosol. Chloroacetaldehyde:NAD+ oxidoreductase (EC 1.2.1.3), no gene assigned.

Subsystem: Chloroalkane and chloroalkene degradation